L-histidine biosynthesis in Paenibacillus nanensis

Class: Amino-acid biosynthesis. Proteins placed by automatic annotation (unreviewed entries).

Sub-pathway: L-histidine from 5-phospho-alpha-D-ribose 1-diphosphate
Step 1 of 9: ATP phosphoribosyltransferase (EC 2.4.2.17). Genes: hisG (D3P08_26840, A0A3A1UH23)
  1-(5-phospho-beta-D-ribosyl)-ATP + diphosphate = 5-phospho-alpha-D-ribose 1-diphosphate + ATP [RHEA:18473]
Step 3 of 9: phosphoribosyl-AMP cyclohydrolase (EC 3.5.4.19); phosphoribosyl-ATP diphosphatase (EC 3.6.1.31). Genes: hisI (D3P08_26865, A0A3A1UH15)
  1-(5-phospho-beta-D-ribosyl)-5'-AMP + H2O = 1-(5-phospho-beta-D-ribosyl)-5-[(5-phospho-beta-D-ribosylamino)methylideneamino]imidazole-4-carboxamide [RHEA:20049]
  1-(5-phospho-beta-D-ribosyl)-ATP + H2O = 1-(5-phospho-beta-D-ribosyl)-5'-AMP + diphosphate + H(+) [RHEA:22828]
Step 5 of 9: imidazole glycerol-phosphate synthase (EC 4.3.2.10). Genes: hisF (D3P08_26860, A0A3A1UHU1)
  5-[(5-phospho-1-deoxy-D-ribulos-1-ylimino)methylamino]-1-(5-phospho-beta-D-ribosyl)imidazole-4-carboxamide + L-glutamine = D-erythro-1-(imidazol-4-yl)glycerol 3-phosphate + 5-amino-1-(5-phospho-beta-D-ribosyl)imidazole-4-carboxamide + L-glutamate + H(+) [RHEA:24793]
Step 5 of 9: imidazole glycerol-phosphate synthase (EC 4.3.2.10); glutaminase (EC 3.5.1.2). Genes: hisH (D3P08_26855, A0A3A1UJN9)
  5-[(5-phospho-1-deoxy-D-ribulos-1-ylimino)methylamino]-1-(5-phospho-beta-D-ribosyl)imidazole-4-carboxamide + L-glutamine = D-erythro-1-(imidazol-4-yl)glycerol 3-phosphate + 5-amino-1-(5-phospho-beta-D-ribosyl)imidazole-4-carboxamide + L-glutamate + H(+) [RHEA:24793]
  L-glutamine + H2O = L-glutamate + NH4(+) [RHEA:15889]
Step 6 of 9: imidazoleglycerol-phosphate dehydratase (EC 4.2.1.19). Genes: hisB (D3P08_26850, A0A3A1UIC8)
  D-erythro-1-(imidazol-4-yl)glycerol 3-phosphate = 3-(imidazol-4-yl)-2-oxopropyl phosphate + H2O [RHEA:11040]
Step 7 of 9: histidinol-phosphate transaminase (EC 2.6.1.9). Genes: hisC (D3P08_17995, A0A3A1UR22), hisC (D3P08_08645, A0A3A1UY84)
  L-histidinol phosphate + 2-oxoglutarate = 3-(imidazol-4-yl)-2-oxopropyl phosphate + L-glutamate [RHEA:23744]
Step 8 of 9: histidinol-phosphatase (EC 3.1.3.15). Genes: hisJ (D3P08_22605, A0A3A1UMN1), D3P08_10110 (A0A3A1UWT9)
  L-histidinol phosphate + H2O = L-histidinol + phosphate [RHEA:14465]
Step 9 of 9: histidinol dehydrogenase (EC 1.1.1.23). Genes: hisD (D3P08_26845, A0A3A1UID7)
  L-histidinol + 2 NAD(+) + H2O = L-histidine + 2 NADH + 3 H(+) [RHEA:20641]

Not placed at a step:
Other members. Genes: hisZ (D3P08_26835, A0A3A1UPD8)
